# Protein biosynthesis > ribosome biogenesis > small ribosomal subunit (SSU) > SSU proteome > component RPS27a

Organism: Tarenaya hassleriana
Source: MapMan bin assignment (PLAZA 5.0)

Genes assigned to this bin (4):
THA.LOC104822973 THA.LOC104817441 THA.LOC104798842 THA.LOC104802131

Identifier: 17.1.3.1.29
Parent bin: Protein biosynthesis > ribosome biogenesis > small ribosomal subunit (SSU) > SSU proteome
